RNA processing > RNA 3'-end processing > mRNA polyadenylation > poly(A) RNA polymerase activity > poly(A) RNA polymerase regulatory protein
Utricularia gibba, MapMan bin assignment (PLAZA 5.0)

Identifier: 16.3.1.1.2
Parent bin: RNA processing > RNA 3'-end processing > mRNA polyadenylation > poly(A) RNA polymerase activity

Genes assigned to this bin (3):
- unitig_0.g2515
- unitig_46.g18830
- unitig_52.g17774
